Pathway: Arachidonic acid metabolism - Gorilla gorilla gorilla (western lowland gorilla)
KEGG pathway ggo00590
Organism: Gorilla gorilla gorilla (western lowland gorilla) (Eukaryotes > Animals > Mammals > Primates)
Derived from the reference map by orthology, which does not show that the pathway is active here.
Class: Metabolism > Lipid metabolism

[Reactions]
- Phosphatidylcholine <=> Arachidonate. Phosphatidylcholine + H2O <=> 1-Acyl-sn-glycero-3-phosphocholine + Arachidonate (R01317, EC 3.1.1.4). Catalysed by secretory phospholipase A2: PLA2G12A (101149596), PLA2G1B (101131065), PLA2G3 (101128257), PLA2G2C (101127421), PLA2G5 (101152432), PLA2G2D (101153162), PLA2G2E (101151003), PLA2G2F (101153531), PLA2G2A (101151354), PLA2G10 (101151897), PLA2G12B (101125614), 115932643, 115933348; phospholipase B1, membrane-associated: PLB1 (101128893); cytosolic phospholipase A2: PLA2G4D (109025233), PLA2G4C (101126764), PLA2G4E (101137812), PLA2G4F (101138793), PLA2G4A (101147399); calcium-independent phospholipase A2: PLA2G6 (101154603); HRAS-like suppressor 3: PLAAT3 (101139742), PLAAT2 (101139364).
- Arachidonate => Prostaglandin G2. Arachidonate + 2 Oxygen <=> Prostaglandin G2 (R01590, EC 1.14.99.1). Catalysed by prostaglandin-endoperoxide synthase 1: PTGS1 (101141060); prostaglandin-endoperoxide synthase 2: PTGS2 (101146681).
- Prostaglandin G2 => Prostaglandin H2. Prostaglandin H2 + Acceptor + H2O <=> Prostaglandin G2 + Reduced acceptor (R00073, EC 1.14.99.1). Catalysed by prostaglandin-endoperoxide synthase 1: PTGS1; prostaglandin-endoperoxide synthase 2: PTGS2.
- Prostaglandin H2 <=> Prostaglandin E2 (R02265, EC 5.3.99.3). Catalysed by microsomal prostaglandin-E synthase 2: PTGES2 (101154357); microsomal prostaglandin-E synthase 1: PTGES (101144874); cytosolic prostaglandin-E synthase: PTGES3 (101151389), 101146371.
- Prostaglandin E2 => Prostaglandin F2alpha. Prostaglandin F2alpha + NADP+ <=> Prostaglandin E2 + NADPH + H+ (R02581, EC 1.1.1.184, 1.1.1.189). Catalysed by carbonyl reductase 1: CBR1 (101128365); carbonyl reductase 3: CBR3 (101128728).
- Prostaglandin H2 <=> Prostaglandin D2 (R02266, EC 5.3.99.2). Catalysed by prostaglandin-H2 D-isomerase: PTGDS (101130674); prostaglandin-H2 D-isomerase / glutathione transferase: HPGDS (101123835), synthase.
- Prostaglandin D2 => 11-epi-Prostaglandin F2alpha. 11-epi-Prostaglandin F2alpha + NADP+ <=> Prostaglandin D2 + H+ + NADPH (R02799, EC 1.1.1.188). Catalysed by aldo-keto reductase family 1 member C3: AKR1C3 (101144878), AKR1C8 (101147265), 101152195.
- Prostaglandin H2 <=> Prostaglandin I2 (R02267, EC 5.3.99.4). Catalysed by prostacyclin synthase: PTGIS (101132214).
- Prostaglandin H2 <=> Thromboxane A2 (R02268, EC 5.3.99.5). Catalysed by thromboxane-A synthase: TBXAS1 (101143018).
- Prostaglandin H2 => Prostaglandin F2alpha. Thioredoxin + Prostaglandin H2 <=> Thioredoxin disulfide + Prostaglandin F2alpha (R09506, EC 1.11.1.20). Catalysed by prostamide/prostaglandin F2alpha synthase: PRXL2B (101134253).
- Arachidonate => 15(S)-HPETE. Arachidonate + Oxygen <=> 15(S)-HPETE (R01593, EC 1.13.11.33). Catalysed by arachidonate 15-lipoxygenase: ALOX15 (101130490), 101138809; arachidonate 15-lipoxygenase (second type) / 8-lipoxygenase (S-type): ALOX15B (101141127).
- 15(S)-HPETE <=> 15H-11,12-EETA (R07042, EC 1.14.14.1). Catalysed by cytochrome P450 family 2 subfamily J: CYP2J2 (101148349); cytochrome P450 family 2 subfamily C8: CYP2C8 (101127173).
- 15H-11,12-EETA => 11,12,15-THETA. 15H-11,12-EETA + H2O <=> 11,12,15-THETA (R07044, EC 1.14.14.1). Catalysed by cytochrome P450 family 2 subfamily J: CYP2J2.
- 15(S)-HPETE <=> 11H-14,15-EETA (R07043, EC 1.14.14.1). Catalysed by cytochrome P450 family 2 subfamily J: CYP2J2; cytochrome P450 family 2 subfamily C8: CYP2C8.
- 11H-14,15-EETA => 11,14,15-THETA. 11H-14,15-EETA + H2O <=> 11,14,15-THETA (R07045, EC 1.14.14.1). Catalysed by cytochrome P450 family 2 subfamily J: CYP2J2.
- Arachidonate => 5(S)-HPETE. Arachidonate + Oxygen <=> 5(S)-HPETE (R01595, EC 1.13.11.34). Catalysed by arachidonate 5-lipoxygenase: ALOX5 (101135686).
- 5(S)-HPETE => Leukotriene A4. 5(S)-HPETE <=> Leukotriene A4 + H2O (R03058, EC 1.13.11.34). Catalysed by arachidonate 5-lipoxygenase: ALOX5.
- Leukotriene A4 => Leukotriene B4. Leukotriene A4 + H2O <=> Leukotriene B4 (R03057, EC 3.3.2.6). Catalysed by leukotriene-A4 hydrolase: LTA4H (101126124).
- Leukotriene B4 => 20-OH-Leukotriene B4. Leukotriene B4 + [Reduced NADPH---hemoprotein reductase] + Oxygen <=> 20-OH-Leukotriene B4 + [Oxidized NADPH---hemoprotein reductase] + H2O (R03866, EC 1.14.14.94). Catalysed by phylloquinone omega-hydroxylase / docosahexaenoic acid omega-hydroxylase / leukotriene-B4 20-monooxygenase: 101125692, 101152881, 101135418.
- Leukotriene A4 => Leukotriene C4. Leukotriene A4 + Glutathione <=> Leukotriene C4 (R03059, EC 4.4.1.20). Catalysed by leukotriene-C4 synthase: LTC4S (101148178).
- Leukotriene C4 => Leukotriene D4. Leukotriene C4 + H2O <=> Leukotriene D4 + L-Glutamate (R09875, EC 3.4.19.14). Catalysed by gamma-glutamyltranspeptidase / glutathione hydrolase / leukotriene-C4 hydrolase: GGT5 (101152175), GGTLC1 (101152651), GGT1 (109024567), GGTLC2 (101149759).
- Arachidonate => 12(S)-HPETE. Arachidonate + Oxygen <=> 12(S)-HPETE (R01596, EC 1.13.11.31). Catalysed by arachidonate 12-lipoxygenase: ALOX12 (101140132), 101138809.
- Arachidonate => 12(R)-HPETE. Arachidonate + Oxygen <=> 12(R)-HPETE (R07038, EC 1.13.11.-). Catalysed by arachidonate 12-lipoxygenase (R-type): ALOX12B (101142629).
- Arachidonate => 20-HETE. Arachidonate + [Reduced NADPH---hemoprotein reductase] + Oxygen <=> 20-HETE + [Oxidized NADPH---hemoprotein reductase] + H2O (R07041, EC 1.14.14.80). Catalysed by long-chain fatty acid omega-monooxygenase: CYP2U1 (101138067); phylloquinone omega-hydroxylase / docosahexaenoic acid omega-hydroxylase / leukotriene-B4 20-monooxygenase: 101125692, 101152881, 101135418.
- Arachidonate => 19(S)-HETE. Arachidonate + [Reduced NADPH---hemoprotein reductase] + Oxygen <=> 19(S)-HETE + [Oxidized NADPH---hemoprotein reductase] + H2O (R07046, EC 1.14.14.1, 1.14.14.80, 1.14.14.-). Catalysed by cytochrome P450 family 2 subfamily E1: CYP2E1 (101151246); cytochrome P450 family 2 subfamily J: CYP2J2; long-chain fatty acid omega-monooxygenase: CYP2U1; cytochrome P450 family 2 subfamily C19: 101151965; cytochrome P450 family 4 subfamily F8: 109024954.
- Arachidonate => 14,15-EET. Arachidonate + Oxygen + NADPH + H+ <=> 14,15-EET + NADP+ + H2O (R07048, EC 1.14.14.1, 1.14.14.-). Catalysed by cytochrome P450 family 2 subfamily J: CYP2J2; cytochrome P450 family 2 subfamily B6: CYP2B6 (101151678); cytochrome P450 family 2 subfamily C8: CYP2C8; cytochrome P450 family 2 subfamily C9: CYP2C9 (101126456).
- 14,15-EET => 14,15-DHET. 14,15-EET + H2O <=> 14,15-DHET (R07108, EC 3.3.2.10). Catalysed by soluble epoxide hydrolase / lipid-phosphate phosphatase: EPHX2 (101136750).
- Arachidonate => 11,12-EET. Arachidonate + Oxygen + NADPH + H+ <=> 11,12-EET + NADP+ + H2O (R07050, EC 1.14.14.1, 1.14.14.-). Catalysed by cytochrome P450 family 2 subfamily J: CYP2J2; cytochrome P450 family 2 subfamily B6: CYP2B6; cytochrome P450 family 2 subfamily C8: CYP2C8; cytochrome P450 family 2 subfamily C9: CYP2C9.
- 11,12-EET => 11,12-DHET. 11,12-EET + H2O <=> 11,12-DHET (R07109, EC 3.3.2.10). Catalysed by soluble epoxide hydrolase / lipid-phosphate phosphatase: EPHX2.
- Arachidonate => 8,9-EET. Arachidonate + Oxygen + NADPH + H+ <=> 8,9-EET + NADP+ + H2O (R07051, EC 1.14.14.1, 1.14.14.-). Catalysed by cytochrome P450 family 2 subfamily J: CYP2J2; cytochrome P450 family 2 subfamily B6: CYP2B6; cytochrome P450 family 2 subfamily C9: CYP2C9.
- 8,9-EET => 8,9-DHET. 8,9-EET + H2O <=> 8,9-DHET (R07110, EC 3.3.2.10). Catalysed by soluble epoxide hydrolase / lipid-phosphate phosphatase: EPHX2.
- Arachidonate => 5,6-EET. Arachidonate + Oxygen + NADPH + H+ <=> 5,6-EET + NADP+ + H2O (R07052, EC 1.14.14.1, 1.14.14.-). Catalysed by cytochrome P450 family 2 subfamily J: CYP2J2; cytochrome P450 family 2 subfamily B6: CYP2B6.
- 5,6-EET => 5,6-DHET. 5,6-EET + H2O <=> 5,6-DHET (R07111, EC 3.3.2.10). Catalysed by soluble epoxide hydrolase / lipid-phosphate phosphatase: EPHX2.
- Arachidonate => 8(S)-HPETE. Arachidonate + Oxygen <=> 8(S)-HPETE (R07053, EC 1.13.11.-). Catalysed by arachidonate 15-lipoxygenase (second type) / 8-lipoxygenase (S-type): ALOX15B.

[Other genes on the map]
- GPX2 (101151407): glutathione peroxidase 2 [K00432; EC 1.11.1.9]
- GPX5 (101146165): LOW QUALITY PROTEIN: epididymal secretory glutathione peroxidase [K00432; EC 1.11.1.9]
- GPX1 (101134540): glutathione peroxidase 1 isoform X1 [K00432; EC 1.11.1.9]
- GPX7 (101138634): glutathione peroxidase 7 [K00432; EC 1.11.1.9]
- GPX3 (101132915): glutathione peroxidase 3 [K00432; EC 1.11.1.9]
- GPX8 (109023911): probable glutathione peroxidase 8 isoform X1 [K00432; EC 1.11.1.9]
- GPX6 (101144834): LOW QUALITY PROTEIN: glutathione peroxidase 6 [K00432; EC 1.11.1.9]
- 115933166: epididymal secretory glutathione peroxidase-like [K00432; EC 1.11.1.9]

[Compounds on the reference map, across all species]
Phosphatidylcholine; Arachidonate; Prostaglandin H2; Prostaglandin E2; Prostaglandin F2alpha; Prostaglandin D2; Leukotriene A4; Prostaglandin I2; Leukotriene B4; Leukotriene C4; Thromboxane A2; 20-Hydroxyleukotriene E4; 15-OxoETE; (5Z)-11alpha-Hydroxy-9,15-dioxoprostanoate; (5Z,13E)-11alpha-Hydroxy-9,15-dioxoprost-5,13-dienoate; (15S)-15-Hydroxy-5,8,11-cis-13-trans-eicosatetraenoate; (5Z,13E)-9alpha-Hydroxy-11,15-dioxoprosta-5,13-dienoate; 5(S)-HETE; 8(R)-HPETE; (5Z,13E)-6,9alpha-Epoxy-11alpha-hydroxy-15-oxoprosta-5,13-dienoate; 20-OH-Leukotriene B4; 5(S)-HPETE; 12-Keto-leukotriene B4; 20-COOH-Leukotriene B4; Leukotriene D4; Leukotriene E4; Prostaglandin A2; Prostaglandin B2; Prostaglandin C2; Prostaglandin G2; Prostaglandin J2; Delta-12-Prostaglandin J2; 11-epi-Prostaglandin F2alpha; 15-Keto-prostaglandin F2alpha; 6-Keto-prostaglandin F1alpha; 6-Keto-prostaglandin E1; Thromboxane B2; 11-Dehydro-thromboxane B2; 12(S)-HPETE; 15(S)-HPETE; Lipoxin A4; Lipoxin B4; Leukotriene F4; 9,11,15-Trihydroxy-prosta-5,13-dien-1-oic acid; 15-Deoxy-Delta12,14-PGJ2; 5-OxoETE; 20-HETE; 19(S)-HETE; 5,6-EET; 8,9-EET; 11,12-EET; 14,15-EET; 5,6-DHET; 8,9-DHET; 11,12-DHET; 14,15-DHET; 8(S)-HETE; 12(S)-HETE; 16(R)-HETE; 9(S)-HETE; 11(R)-HETE; 15H-11,12-EETA; 11,12,15-THETA; 2,3-Dinor-8-iso prostaglandin F2alpha; 2,3-Dinor-8-iso prostaglandin F1alpha; 12-OxoETE; Hepoxilin A3; Trioxilin A3; Hepoxilin B3; Trioxilin B3; 12(R)-HPETE; 11H-14,15-EETA; 11,14,15-THETA; 5,6-Epoxytetraene; 11(R)-HPETE; 9(S)-HPETE; 12(R)-HETE; 8(S)-HPETE; 8(R)-HETE

[Related pathways]
- Linoleic acid metabolism
